Pathway: Sphingolipid metabolism - Aeromonas media
KEGG pathway amed00600
Organism: Aeromonas media (Prokaryotes > Bacteria > other Gammaproteobacteria > Aeromonas)
The steps and any description are KEGG's general ones. This genome's genes are matched to them by orthology.
Only part of this genome's gene assignments is listed here.
Class: Metabolism > Lipid metabolism

## Reactions
Digalactosylceramide => Galactosylceramide. Digalactosylceramide + H2O <=> Galactosylceramide + D-Galactose (R04019, EC 3.2.1.22). Catalysed by alpha-galactosidase: B224_1691.
Lactosylceramide => Glucosylceramide. Lactosylceramide + H2O <=> Glucosylceramide + D-Galactose (R03355, EC 3.2.1.23). Catalysed by beta-galactosidase: B224_5095.
Gangliotriaosylceramide-II3 sulfate => Lactosylceramide sulfate. Gangliotriaosylceramide-II3 sulfate + H2O <=> Lactosylceramide sulfate + N-Acetyl-D-galactosamine (R12963, EC 3.2.1.52). Catalysed by hexosaminidase: B224_1113, B224_3655.
Globoside => alpha-D-Galactosyl-(1->4)-beta-D-galactosyl-(1->4)-beta-D-glucosyl-(1<->1)-ceramide. alpha-D-Galactosyl-(1->4)-beta-D-galactosyl-(1->4)-beta-D-glucosyl-(1<->1)-ceramide + N-Acetyl-D-galactosamine <=> Globoside + H2O (R04184, EC 3.2.1.52). Catalysed by hexosaminidase: B224_1113, B224_3655.
alpha-D-Galactosyl-(1->4)-beta-D-galactosyl-(1->4)-beta-D-glucosyl-(1<->1)-ceramide => Lactosylceramide. alpha-D-Galactosyl-(1->4)-beta-D-galactosyl-(1->4)-beta-D-glucosyl-(1<->1)-ceramide + H2O <=> D-Galactose + Lactosylceramide (R03618, EC 3.2.1.22). Catalysed by alpha-galactosidase: B224_1691.
N-Acetyl-D-galactosaminyl-(N-acetylneuraminyl)-D-galactosyl-D-glucosylceramide => GM3. N-Acetyl-D-galactosaminyl-(N-acetylneuraminyl)-D-galactosyl-D-glucosylceramide + H2O <=> GM3 + N-Acetyl-D-galactosamine (R04586, EC 3.2.1.52). Catalysed by hexosaminidase: B224_1113, B224_3655.
GA2 => Lactosylceramide. GA2 + H2O <=> Lactosylceramide + N-Acetyl-D-galactosamine (R03492, EC 3.2.1.52). Catalysed by hexosaminidase: B224_1113, B224_3655.
